L-proline biosynthesis in Actinocatenispora thailandica

Class: Amino-acid biosynthesis. Proteins placed by automatic annotation (unreviewed entries).

Sub-pathway: L-glutamate 5-semialdehyde from L-glutamate
Step 1 of 2: glutamate 5-kinase (EC 2.7.2.11). Genes: proB (Athai_42970, A0A7R7DS30)
  L-glutamate + ATP = L-glutamyl 5-phosphate + ADP [RHEA:14877]
Step 2 of 2: glutamate-5-semialdehyde dehydrogenase (EC 1.2.1.41). Genes: proA (Athai_42920, A0A7R7DS58)
  L-glutamate 5-semialdehyde + phosphate + NADP(+) = L-glutamyl 5-phosphate + NADPH + H(+) [RHEA:19541]

Sub-pathway: L-proline from L-glutamate 5-semialdehyde
Step 1 of 1: pyrroline-5-carboxylate reductase (EC 1.5.1.2). Genes: proC (Athai_41490, A0A7R7DS02)
  L-proline + NADP(+) = (S)-1-pyrroline-5-carboxylate + NADPH + 2 H(+) [RHEA:14109]
  L-proline + NAD(+) = (S)-1-pyrroline-5-carboxylate + NADH + 2 H(+) [RHEA:14105]
